# Cellular respiration > glycolysis > methylglyoxal degradation > glutathione-independent glyoxalase (GLY-III)

Organism: Cucumis sativus L.
Source: MapMan bin assignment (PLAZA 5.0)

Genes assigned to this bin (1):
- CsaV3_4G000590

Identifier: 2.1.2.3
Parent bin: Cellular respiration > glycolysis > methylglyoxal degradation
